Nucleotide excision repair - Mycoplasma phocoenae
KEGG pathway mphe03420
Organism: Mycoplasma phocoenae (Prokaryotes > Bacteria > Mycoplasmatota > Mycoplasma)
Derived from the reference map by orthology, which does not show that the pathway is active here.
Only part of this genome's gene assignments is listed here.
Class: Genetic Information Processing > Replication and repair

Genes
  ligA (HGG69_01235): DNA ligase (NAD+) [K01972; EC 6.5.1.2]
  uvrA (HGG69_00055): excinuclease ABC subunit A [K03701]
  uvrB (HGG69_00060): excinuclease ABC subunit B [K03702]
